A KEGG organism pathway
Organism: Blautia hansenii (Prokaryotes > Bacteria > Clostridia > Blautia)
Projected from a reference pathway through KEGG orthologs, so not all of it need apply to this organism.

Interactions and regulation (reference wiring, genes placed by orthology)
* ptsP activates CGC63_04185 [ptsH] group (CGC63_04185 [ptsH], CGC63_05105 [ptsH], CGC63_05400 [ptsH], CGC63_09160 [ptsH], CGC63_15055 [ptsH]) by phosphorylation.
* CGC63_04185 [ptsH] group activates CGC63_05420 [nagE] by phosphorylation.
* CGC63_05420 [nagE] is linked to N-Acetyl-D-glucosamine 6-phosphate (relation type not given).
* pfkB is linked to beta-D-Fructose 1,6-bisphosphate (relation type not given).
* N-Acetyl-D-glucosamine is linked to CGC63_05420 [nagE] (relation type not given).

Genes
* ptsP (CGC63_05405): phosphoenolpyruvate--protein phosphotransferase [K08483; EC 2.7.3.9]
* CGC63_04185: HPr family phosphocarrier protein [K02784]
* CGC63_05105: HPr family phosphocarrier protein [K02784]
* CGC63_05400: HPr family phosphocarrier protein [K02784]
* CGC63_09160: HPr family phosphocarrier protein [K02784]
* CGC63_15055: HPr family phosphocarrier protein [K02784]
* CGC63_05420: PTS glucose transporter subunit IIBC [K02804; EC 2.7.1.193]
* pfkB (CGC63_08755): 1-phosphofructokinase [K00882; EC 2.7.1.56]

Name of this pathway: Phosphotransferase system (PTS) - Blautia hansenii
KEGG pathway bhan02060
Class: Environmental Information Processing > Membrane transport

The phosphoenolpyruvate (PEP)-dependent phosphotransferase system (PTS) is a major mechanism used by bacteria for uptake of carbohydrates, particularly hexoses, hexitols, and disaccharides, where the source of energy is from PEP. The PTS consists of two general components, enzyme I (EI) and histidine phosphocarrier protein (HPr), and of membrane-bound sugar specific permeases (enzymes II). Each enzyme II (EII) complex consists of one or two hydrophobic integral membrane domains (domains C and D) and two hydrophilic domains (domains A and B). EII complexes may exist as distinct proteins or as a single multidomain protein. The PTS catalyzes the uptake of carbohydrates and their conversion into their respective phosphoesters during transport. There are four successive phosphoryl transfers in the PTS. Initial autophosphorylation of EI, using PEP as a substrate, is followed by transfer of the phosphoryl group from EI to HPr. EIIA catalyzes the self-phosphoryl transfer from HPr after which the phosphoryl group is transferred to histidine or cysteine residues of EIIB. The sugar is transported through the membrane-bound EIIC and is phosphorylated by the appropriate sugar-specific EIIB.
